Organism: Streptomyces lonarensis. Proteins placed by automatic annotation (unreviewed entries).

Sub-pathway: D-glyceraldehyde 3-phosphate and beta-D-fructose 6-phosphate from D-ribose 5-phosphate and D-xylulose 5-phosphate (non-oxidative stage)
Step 2 of 3: transaldolase (EC 2.2.1.2). Genes: tal (HCN56_13165, A0A7X6HZD1)
  D-sedoheptulose 7-phosphate + D-glyceraldehyde 3-phosphate = D-erythrose 4-phosphate + beta-D-fructose 6-phosphate [RHEA:17053]

Sub-pathway: D-ribulose 5-phosphate from D-glucose 6-phosphate (oxidative stage)
Step 1 of 3: glucose-6-phosphate dehydrogenase (NADP(+)) (EC 1.1.1.49); glucose-6-phosphate dehydrogenase [NAD(P)(+)] (EC 1.1.1.363). Genes: zwf (HCN56_13160, A0A7X6D1T7), zwf (HCN56_20195, A0A7X6I0N2)
  D-glucose 6-phosphate + NADP(+) = 6-phospho-D-glucono-1,5-lactone + NADPH + H(+) [RHEA:15841]
Step 2 of 3: 6-phosphogluconolactonase (EC 3.1.1.31). Genes: pgl (HCN56_13150, A0A7X6D1X7)
  6-phospho-D-glucono-1,5-lactone + H2O = 6-phospho-D-gluconate + H(+) [RHEA:12556]

Pathway: pentose phosphate pathway (carbohydrate degradation) in Streptomyces lonarensis.
